# Glycosphingolipid biosynthesis - globo and isoglobo series - Clavelina lepadiformis (light-bulb sea squirt)
KEGG pathway clep00603
Organism: Clavelina lepadiformis (light-bulb sea squirt) (Eukaryotes > Animals > other Chordates > Tunicates)
Projected from a reference pathway through KEGG orthologs, so not all of it need apply to this organism.
Only part of this genome's gene assignments is listed here.
Class: Metabolism > Glycan biosynthesis and metabolism

Reactions
Galactosylgloboside => Monosialylgalactosylgloboside. CMP-N-acetylneuraminate + Galactosylgloboside <=> CMP + Monosialylgalactosylgloboside (R05967, EC 2.4.3.2). Catalysed by beta-galactoside alpha-2,3-sialyltransferase (sialyltransferase 4B): 143459875.
